Target: Pip4k2b
Organism: Mus musculus (translated from human by orthology)
Identifier: Q80XI4
Protein name: Phosphatidylinositol 5-phosphate 4-kinase type-2 beta

Regulation collected from pathway and interaction resources:
Btk (Tyrosine-protein kinase BTK) acts on Pip4k2b [HPRD, NetPath, PhosphoPoint, SPIKE, Wang; PMID 14614850, 15046600]
Mapk14 (Mitogen-activated protein kinase 14) inhibits Pip4k2b [HPRD, Kinexus, PhosphoSite, SIGNOR, iPTMnet, phosphoELM; PMID 16949365]
Signalling regulators without a cited paper, each activates Pip4k2b: Arf6, Rac2, Rock1, Rock2 [Wang]
Phosphorylation at Ser326 by Mapk14 [HPRD, KEA, PhosphoSite, SIGNOR, phosphoELM; PMID 16949365]
Binding partners, no direction known: Pip4k2b [HINT, HPRD; PMID 26774281, 34001596, 35504278, 9753329]; Rnps1 [HINT, IntAct, SPIKE; PMID 17353931, 33961781, 17145710]; Tnfrsf1a [HPRD, Lit-BM-17, SPIKE; PMID 9038203, 9753329, 16713569]; Ubqln4 [HPRD, SPIKE; PMID 16713569]